Organism: Bos taurus

Inferred computationally, by protein orthology, from the curated human pathway; names of forms and residue numbers follow that pathway's proteins.

Steps in order:

(1) palmitoyl-CoA+FAD => trans-Hexadec-2-enoyl-CoA+FADH2
FAD + PalmCoA + H+ -> (E)-hexadec-2-enoyl-CoA + FADH2
Compartment: mitochondrial matrix
Catalyst: ACADVL dimer, acyl-CoA dehydrogenase activity (EC 1.3.99.3)
Where:
  PalmCoA = palmitoyl-CoA(4-)
  ACADVL dimer = complex of 4 ACADVL
References, PMID: 1540149, 13295225
Followed by: step 2

(2) (2E)-hexadecenoyl-CoA + H2O => (3S)-hydroxyhexadecanoyl-CoA
(E)-hexadec-2-enoyl-CoA + H2O -> (S)-3-hydroxypalmitoyl-CoA
Compartment: mitochondrial matrix
Catalyst: Trifunctional Protein, enoyl-CoA hydratase activity (EC 4.2.1.17)
Where:
  Trifunctional Protein = complex of 2 HADHB, 2 HADHA
References, PMID: 1550553
Followed by: step 3

(3) (S)-3-Hydroxyhexadecanoyl-CoA+NAD => 3-Oxopalmitoyl-CoA+NADH+H
NAD + (S)-3-hydroxypalmitoyl-CoA -> NADH + H+ + 3-Oxopalmitoyl-CoA
Compartment: mitochondrial matrix
Catalyst: Trifunctional Protein, (3S)-3-hydroxyacyl-CoA dehydrogenase (NAD+) activity (EC 1.1.1.35)
References, PMID: 1550553
Followed by: step 4
Leads on, in another pathway, to: NADH enters the respiratory chain at Complex I

(4) 3-Oxopalmitoyl-CoA+CoA-SH => myristoyl-CoA+acetyl-CoA
CoA + 3-Oxopalmitoyl-CoA -> MYS-CoA + Ac-CoA
Compartment: mitochondrial matrix
Catalyst: Trifunctional Protein, acetyl-CoA C-acyltransferase activity (EC 2.3.1.16)
Where:
  CoA = coenzyme A(4-)
  MYS-CoA = myristoyl-CoA(4-)
  Ac-CoA = acetyl-CoA(4-)
References, PMID: 1550553
Leads on, in another pathway, to: myristoyl-CoA+FAD => trans-tetradec-2-enoyl-CoA+FADH2

Participating genes (3): ACADVL, HADHA, HADHB

Name of the pathway: Beta oxidation of palmitoyl-CoA to myristoyl-CoA
Reactome R-BTA-77305; GO: fatty acid beta-oxidation (GO:0006635)

Part of: mitochondrial fatty acid beta-oxidation of saturated fatty acids